Organism: Vaccinium macrocarpon
Source: MapMan bin assignment (PLAZA 5.0)

Subgroup 1 (14):
vmacro03773, vmacro03779, vmacro03749, vmacro03748, vmacro03778, vmacro09580, vmacro03777, vmacro03781, vmacro09579, vmacro00272, vmacro03747, vmacro01453, vmacro03764, vmacro03767

Subgroup 2 (15):
vmacro23168, vmacro11949, vmacro21481, vmacro22368, vmacro09303, vmacro09301, vmacro12425, vmacro09304, vmacro12427, vmacro12415, vmacro21478, vmacro20653, vmacro12315, vmacro12424, vmacro12426

MapMan bin: Protein modification > phosphorylation > TKL protein kinase superfamily > G-Lectin protein kinase families
Identifier: 18.4.1.24
Parent bin: Protein modification > phosphorylation > TKL protein kinase superfamily
Child terms with annotated genes: Protein modification > phosphorylation > TKL protein kinase superfamily > G-Lectin protein kinase families > protein kinase (SD-1) (14); Protein modification > phosphorylation > TKL protein kinase superfamily > G-Lectin protein kinase families > protein kinase (SD-2) (15)
